Fatty acid biosynthesis in Halpernia frigidisoli

Class: Lipid metabolism. Proteins placed by automatic annotation (unreviewed entries).

Member: beta-ketoacyl-[acyl-carrier-protein] synthase III (EC 2.3.1.180). Genes: fabH (SAMN05443292_0312, A0A1I3D8H9), fabH (SAMN05443292_1257, A0A1I3FAV3)
  malonyl-[ACP] + acetyl-CoA + H(+) = 3-oxobutanoyl-[ACP] + CO2 + CoA [RHEA:12080]
Member: 3-oxoacyl-[acyl-carrier-protein] reductase (EC 1.1.1.100). Genes: SAMN05443292_2117 (A0A1I3H0D0)
  a (3R)-hydroxyacyl-[ACP] + NADP(+) = a 3-oxoacyl-[ACP] + NADPH + H(+) [RHEA:17397]
Member: beta-ketoacyl-[acyl-carrier-protein] synthase I (EC 2.3.1.41); beta-ketoacyl-[acyl-carrier-protein] synthase II (EC 2.3.1.179). Genes: SAMN05443292_1786 (A0A1I3GD89)
  a fatty acyl-[ACP] + malonyl-[ACP] + H(+) = a 3-oxoacyl-[ACP] + holo-[ACP] + CO2 [RHEA:22836]
  (9Z)-hexadecenoyl-[ACP] + malonyl-[ACP] + H(+) = 3-oxo-(11Z)-octadecenoyl-[ACP] + holo-[ACP] + CO2 [RHEA:55040]
Other members. Genes: acpP (SAMN05443292_1785, A0A1I3GD96), SAMN05443292_2453 (A0A1I3HXZ1)
